One subsystem of EMBL GEMs Caldanaerobacter subterraneus subsp tengcongensis MB4, a genome-scale metabolic model of Caldanaerobacter subterraneus subsp tengcongensis MB4: 5 reactions and 5 genes.
The model file names no subsystems; reactions are grouped by the subsystem or pathway that their identifiers have in BiGG, VMH, KEGG or MetaCyc, so a group may be only a fragment of its pathway.

- L-Malate + NAD+ => CO2 + NADH + Pyruvate in the cytosol. Malic enzyme (NAD) (EC 1.1.1.39), encoded by WP_011026375.1.
- L-Malate + NADP+ => CO2 + NADPH + Pyruvate in the cytosol. Malic enzyme (NADP) (EC 1.1.1.40), encoded by WP_011026375.1.
- H2O + Diphosphate => H+ + 2 Phosphate in the cytosol. Inorganic diphosphatase (EC 3.6.1.1), encoded by WP_009610237.1 or WP_011026466.1 or WP_011026470.1.
- H2O + Inorganic triphosphate => H+ + Phosphate + Diphosphate in the cytosol. Inorganic triphosphatase (EC 3.6.1.25), encoded by WP_009610237.1 or WP_011026466.1.
- ATP + Oxaloacetate => ADP + CO2 + Phosphoenolpyruvate in the cytosol. Phosphoenolpyruvate carboxykinase (EC 4.1.1.49), encoded by WP_011025979.1.

Subsystem: Anaplerotic Reactions